Gluconeogenesis in Eutrema salsugineum

Class: Carbohydrate biosynthesis. Proteins placed by automatic annotation (unreviewed entries).

Member: phosphoenolpyruvate carboxykinase (ATP) (EC 4.1.1.49). Genes: EUTSA_v10003764mg (V4KJA1), EUTSA_v10026770mg (V4P1S3)
  oxaloacetate + ATP = phosphoenolpyruvate + ADP + CO2 [RHEA:18617]
